Organism: Candidatus Doolittlea endobia. Proteins placed by automatic annotation (unreviewed entries).

Sub-pathway: dUMP from dCTP (dUTP route)
Step 1 of 2: dCTP deaminase (EC 3.5.4.13). Genes: dcd (MHIR_DE00513, A0A143WSG0)
  dCTP + H2O + H(+) = dUTP + NH4(+) [RHEA:22680]
Step 2 of 2: dUTP diphosphatase (EC 3.6.1.23). Genes: dut (MHIR_DE00627, A0A143WSV7)
  dUTP + H2O = dUMP + diphosphate + H(+) [RHEA:10248]

Pathway: dUMP biosynthesis (pyrimidine metabolism) in Candidatus Doolittlea endobia.
